Metabolism of fat-soluble vitamins

Organism: Caenorhabditis elegans
Source: Reactome R-CEL-6806667; GO: fat-soluble vitamin biosynthetic process (GO:0042362)

Inferred computationally, by protein orthology, from the curated human pathway; names of forms and residue numbers follow that pathway's proteins.

Evidence (PubMed): 16011460, 22516726, 15951480

Part of: Metabolism of vitamins and cofactors
Sub-pathways:
- Retinoid metabolism and transport

Members (sub-pathways included) (19): C01G5.5, F49E10.2, F53F1.2, F53F1.3, K07C5.2, R09H10.3, Y39G8B.1, Y39G8B.2, Y65B4BR.1, ZK697.8, bcmo-1, bcmo-2, exc-15, lbp-5, lbp-6, lbp-7, lbp-8, lbp-9, lpr-2